Valine, leucine and isoleucine degradation in Intestinibacillus massiliensis type strain Marseille P3216
Subsystem of EMBL GEMs Intestinibacillus massiliensis type strain Marseille P3216, a genome-scale metabolic model of Intestinibacillus massiliensis type strain Marseille P3216. It holds 4 reactions and 4 genes.
The model file names no subsystems; reactions are grouped by the subsystem or pathway that their identifiers have in BiGG, VMH, KEGG or MetaCyc, so a group may be only a fragment of its pathway.

- H2O + Trans-2-Methylbut-2-enoyl-CoA <=> (S)-3-Hydroxy-2-methylbutyryl-CoA in the cytosol. 2 Methylprop 2 enoyl CoA  2 Methylbut 2 enoyl CoA (EC 4.2.1.17), encoded by WP_087064973.1 or WP_087066493.1.
- NAD+ + (S)-3-Hydroxy-2-methylbutyryl-CoA <=> H+ + NADH + 2-Methyl-3-acetoacetyl-CoA in the cytosol. 3 hydroxyacyl CoA dehydrogenase  2 Methylacetoacetyl CoA (EC 1.1.1.35), encoded by WP_087065662.1.
- CoA + 2-Methyl-3-acetoacetyl-CoA => Acetyl-CoA + Propanoyl-CoA in the cytosol. 2-Methylacetyl-CoA thiolase (EC 2.3.1.9), encoded by WP_087066494.1.
- (S)-3-Methyl-2-oxopentanoate + CoA + NAD+ => CO2 + NADH + 2-Methylbutanoyl-CoA in the cytosol. 2-oxoisovalerate dehydrogenase (acylating; 3-methyl-2-oxopentanoate) (EC 1.2.1.25), no gene assigned.

Genes: WP_087064973.1, WP_087066493.1, WP_087065662.1, WP_087066494.1